A KEGG organism pathway
Organism: Bidens hawaiensis (Eukaryotes > Plants > Eudicots > Daisy family)
Derived from the reference map by orthology, which does not show that the pathway is active here.
Only part of this genome's gene assignments is listed here.

[Reaction sequence 1]
1) Choline => Betaine aldehyde. Choline + Oxygen + 2 Reduced ferredoxin + 2 H+ <=> Betaine aldehyde + 2 H2O + 2 Oxidized ferredoxin (R07409, EC 1.14.15.7). Catalysed by choline monooxygenase: 143619727.
2) Betaine aldehyde => Betaine. Betaine aldehyde + NAD+ + H2O <=> Betaine + NADH + 2 H+ (R02565, EC 1.2.1.8). Catalysed by aldehyde dehydrogenase family 7 member A1: 143617587. Alternatively: Betaine aldehyde + NADP+ + H2O <=> Betaine + NADPH + 2 H+ (R02566, EC 1.2.1.8). Catalysed by aldehyde dehydrogenase family 7 member A1: 143617587.

[Further reactions]
  10-Formyltetrahydrofolate <=> Tetrahydrofolate. 10-Formyltetrahydrofolate + 1-(5'-Phosphoribosyl)-5-amino-4-imidazolecarboxamide <=> Tetrahydrofolate + 1-(5'-Phosphoribosyl)-5-formamido-4-imidazolecarboxamide (R04560, EC 2.1.2.3). Catalysed by phosphoribosylaminoimidazolecarboxamide formyltransferase / IMP cyclohydrolase: 143627445.

[Other genes on the map]
  143583516: dihydrolipoyl dehydrogenase, mitochondrial-like [K00382; EC 1.8.1.4]

This pathway is One carbon pool by folate - Bidens hawaiensis.
KEGG pathway bhw00670
Class: Metabolism > Metabolism of cofactors and vitamins

[Modules complete in this genome]
  Betaine biosynthesis, choline => betaine (M00555)
